Tyrosine metabolism in Corynebacterium frankenforstense DSM 45800 ST18
Subsystem of EMBL GEMs Corynebacterium frankenforstense DSM 45800 ST18, a genome-scale metabolic model of Corynebacterium frankenforstense DSM 45800 ST18. It holds 3 reactions and 1 gene.
The model file names no subsystems; reactions are grouped by the subsystem or pathway that their identifiers have in BiGG, VMH, KEGG or MetaCyc, so a group may be only a fragment of its pathway.

1. 4 carboxy 2 hydroxymuconate 6 semialdehyde dehydrogenase (4C2HM6SADH), EC 1.2.1.60
   H2O + Nicotinamide adenine dinucleotide + 2-Hydroxy-5-carboxymethylmuconate-Semialdehyde -> 2 H+ + Nicotinamide adenine dinucleotide - reduced + 5-Carboxymethyl-2-hydroxymuconate  (cytosol)

2. 5 carboxymethyl 2 hydroxymuconate delta isomerase (5CM2HMUDI), EC 5.3.3.10
   5-Carboxymethyl-2-hydroxymuconate -> 5-Carboxy-2-oxohept-3-enedioate  (cytosol)

3. 2-hydroxyhepta-2,4-diene-1,7-dioate isomerase (HHDDI)
   2-Hydroxyhepta-2-4-dienedioate <-> 2-Oxohept-3-ene-1,7-dioate  (cytosol)
   Genes: WP_075663527.1